# Pbr015096.1 targets

Organism: Pyrus bretschneideri
Source: PlantRegMap
Method: promoter scan with the factor's binding motif, no further support

Genes with the motif in their promoter (153):
Pbr000607.1, Pbr000868.1, Pbr001497.1, Pbr001828.1, Pbr002603.1, Pbr003307.1, Pbr003535.2, Pbr003659.1, Pbr003673.1, Pbr003837.1, Pbr003847.1, Pbr003975.1, Pbr004296.1, Pbr004529.1, Pbr005209.1, Pbr005358.1, Pbr005419.1, Pbr005485.1, Pbr005697.1, Pbr005795.1, Pbr006298.1, Pbr006383.1, Pbr006670.1, Pbr007131.1, Pbr007334.1,
Pbr007356.1, Pbr007911.1, Pbr008562.1, Pbr008610.1, Pbr008611.1, Pbr008754.1, Pbr009003.1, Pbr009169.1, Pbr009686.1, Pbr009806.1, Pbr009820.1, Pbr009913.1, Pbr009916.1, Pbr010516.1, Pbr010647.1, Pbr010960.1, Pbr011875.1, Pbr011943.1, Pbr011999.1, Pbr012118.1, Pbr012204.1, Pbr012255.1, Pbr012592.1, Pbr012649.1, Pbr012729.1,
Pbr012947.1, Pbr013048.1, Pbr013488.1, Pbr013537.1, Pbr014190.1, Pbr014314.1, Pbr014455.1, Pbr015254.1, Pbr016147.1, Pbr016479.1, Pbr016554.1, Pbr016743.1, Pbr017132.1, Pbr017245.1, Pbr017252.1, Pbr017341.1, Pbr017370.1, Pbr017586.1, Pbr017924.1, Pbr018951.1, Pbr019475.1, Pbr019523.1, Pbr020157.1, Pbr020298.1, Pbr020557.1,
Pbr020641.1, Pbr020901.1, Pbr020947.1, Pbr020965.1, Pbr021054.1, Pbr021406.1, Pbr021588.1, Pbr021739.1, Pbr022708.1, Pbr022893.1, Pbr023462.1, Pbr023620.1, Pbr023785.1, Pbr023786.1, Pbr023963.1, Pbr024092.1, Pbr024152.1, Pbr024399.1, Pbr025616.1, Pbr025679.1, Pbr025956.1, Pbr026168.1, Pbr026374.1, Pbr026480.1, Pbr026780.1,
Pbr027623.1, Pbr028095.1, Pbr028356.1, Pbr028565.1, Pbr029940.1, Pbr030414.1, Pbr030823.1, Pbr031116.1, Pbr031404.1, Pbr031764.1, Pbr032289.1, Pbr032352.1, Pbr032948.3, Pbr033294.1, Pbr033503.1, Pbr033746.1, Pbr034010.1, Pbr034054.1, Pbr034818.1, Pbr034853.1, Pbr035100.1, Pbr035191.1, Pbr035217.1, Pbr035768.1, Pbr035941.2,
Pbr036391.1, Pbr036392.1, Pbr036472.1, Pbr036695.1, Pbr036823.1, Pbr036874.1, Pbr037775.1, Pbr038151.1, Pbr038786.1, Pbr039212.1, Pbr039396.1, Pbr039563.1, Pbr040931.1, Pbr041015.1, Pbr041696.1, Pbr041948.1, Pbr042255.1, Pbr042295.1, Pbr042403.1, Pbr042566.1, Pbr042616.1, Pbr042658.1, Pbr042668.1, Pbr042761.1, Pbr042765.1,
Pbr042783.1, Pbr042814.1, Pbr042918.1
